Organism: Cicer arietinum
Source: PlantRegMap
Method: promoter scan with the factor's binding motif, no further support

Genes with the motif in their promoter (239):
LOC101493681, LOC101498031, LOC101515732, LOC101492184, LOC101496427, LOC101492505, LOC101511699, LOC101492617, LOC101515495, LOC101506010, LOC101506031, LOC101488428, LOC101494272, LOC105852629, LOC101501771, LOC101502375, LOC105851295, LOC101502553, LOC101514717, LOC101494451, LOC101490857, LOC105851848, LOC101490948, LOC101501174, LOC101488260,
LOC101515696, LOC101515127, LOC101505120, LOC101494593, LOC101503659, LOC105852853, LOC101493709, LOC101506483, LOC101489979, LOC101489194, LOC101498041, LOC101505278, LOC101511586, LOC101507333, LOC105851055, LOC101506353, LOC101488416, LOC101514018, LOC101503028, LOC101513901, LOC101507990, LOC101514172, LOC101512902, LOC101490699, LOC101507208,
LOC105851525, LOC101506014, LOC101505865, LOC101510675, LOC101488895, LOC101500555, LOC101506577, LOC101502755, LOC101504660, LOC101512034, LOC101509575, LOC101510768, LOC101505710, LOC101495903, LOC101513737, LOC101504990, LOC105852849, LOC101499065, LOC101498253, LOC101510473, LOC101498323, LOC101513826, LOC101506757, LOC101494692, LOC101503922,
LOC105851205, LOC101488534, LOC101515244, LOC105852846, LOC105852758, LOC101513373, LOC101502396, LOC101502775, LOC101512408, TRNAT-UGU, LOC101497165, LOC101490976, LOC101490738, LOC101508815, LOC101495479, LOC101491438, LOC101490972, LOC101499934, LOC101499039, LOC101500499, LOC101511322, LOC101490980, LOC101496923, LOC101494118, LOC101507271,
LOC101496786, LOC101491395, LOC101503514, LOC101494842, LOC101492972, LOC101494541, LOC101508859, LOC101497524, LOC101501210, LOC101503893, LOC101490953, LOC101503885, LOC101492564, LOC101515104, LOC101497551, LOC101491432, LOC101491285, LOC101511182, LOC101489881, LOC101491555, LOC101511561, LOC101504597, LOC101510553, LOC101494074, LOC101496240,
LOC101489179, LOC101501687, LOC101509411, LOC101488549, LOC101491933, LOC101495342, LOC101494481, LOC101495211, LOC101503098, LOC101499629, LOC101513493, LOC101507264, UGT74K2, LOC101514604, LOC105852175, LOC101514608, LOC101500923, LOC101491436, LOC101505395, LOC101497953, LOC101494700, LOC101514567, LOC105852876, LOC105852687, LOC101515133,
LOC101493136, LOC101499160, LOC101490669, LOC101492726, atpH, LOC101493535, LOC101507627, LOC101493728, LOC101491183, LOC101492967, LOC101502424, LOC101512040, LOC101513682, LOC101495939, LOC101509716, LOC101512232, LOC101506252, LOC101496595, LOC101503354, LOC101496774, LOC101512509, LOC101491706, LOC101502610, LOC105851150, LOC101514113,
LOC105851340, LOC101515334, LOC101503924, LOC101508798, LOC101510480, LOC105852423, LOC105851449, LOC101497311, TRNAL-CAA, LOC101502095, LOC101488881, LOC101509116, LOC105852272, LOC105852313, LOC101488594, LOC101496048, LOC101503092, LOC101499178, LOC101512948, LOC101498429, LOC101501365, LOC101513886, LOC101496075, LOC101510619, LOC101497761,
LOC101497826, LOC101504655, LOC101503212, LOC105851131, LOC101497266, LOC101502027, LOC101512280, LOC101499806, LOC101495862, LOC101508674, LOC101514398, LOC101493850, LOC101508369, LOC101496115, LOC105851094, LOC101511814, LOC101490804, LOC101496911, LOC101514384, LOC101500888, LOC101491962, LOC101496884, LOC101492083, LOC101493545, LOC101514244,
LOC101501575, LOC101512734, LOC101494688, LOC101508644, LOC101507440, LOC101488280, LOC101495099, LOC101496299, LOC101511227, LOC101489916, LOC101511644, LOC101490257, LOC105852729, LOC101491433

Regulon: LOC101492367 targets
Product: homeobox-leucine zipper protein HAT4-like
